Selenocysteinyl-tRNA(Sec) biosynthesis in Catellatospora chokoriensis

Class: Aminoacyl-tRNA biosynthesis. Proteins placed by automatic annotation (unreviewed entries).

Sub-pathway: L-seryl-tRNA(Sec) from L-serine and tRNA(Sec)
Step 1 of 1: serine--tRNA ligase (EC 6.1.1.11). Genes: serS (Cch02nite_21600, A0A8J3JPI0)
  tRNA(Sec) + L-serine + ATP = L-seryl-tRNA(Sec) + AMP + diphosphate + H(+) [RHEA:42580]
  tRNA(Ser) + L-serine + ATP = L-seryl-tRNA(Ser) + AMP + diphosphate + H(+) [RHEA:12292]
